# Integrin signaling - Scylla paramamosain (green mud crab)
KEGG pathway sprm04518
Organism: Scylla paramamosain (green mud crab) (Eukaryotes > Animals > other Arthropods > Crustaceans)
The steps and any description are KEGG's general ones. This genome's genes are matched to them by orthology.
Only part of this genome's gene assignments is listed here.

Interactions and regulation (reference wiring, genes placed by orthology)
  wb group (wb, LanA, LanB1, LanB2) activates 135115749 [ITGB1].
  135090961 [COL2A]/135088787 [COL9A] activates 135115749 [ITGB1].
  wb group activates 135115749 [ITGB1].
  135090961 [COL2A]/135088787 [COL9A] activates 135115749 [ITGB1].
  wb group activates 135115749 [ITGB1].
  135105986 [RELN] activates 135115749 [ITGB1].
  wb group activates 135115749 [ITGB1].
  135089004 [FBN1] activates 135115749 [ITGB1].
  135090961 [COL2A]/135088787 [COL9A] activates 135115749 [ITGB1].
  135090961 [COL2A]/135088787 [COL9A] activates 135115749 [ITGB1].
  wb group activates the complex of 135115749 [ITGB1] + 135111428 [ITGA7].
  135114160 [FRAS1] activates the complex of 135100963 [ITGA8] + 135115749 [ITGB1].
  LanA group (wb, LanA, LanB1, LanB2, 135090961 [COL2A], 135088787 [COL9A], 135089004 [FBN1], 135105986 [RELN], 135114160 [FRAS1]) activates the complex of 135115749 [ITGB1] + 135093023 [ITGA2B]/135111428 [ITGA7]/135100963 [ITGA8].
  The complex of 135115749 [ITGB1] + 135093023 [ITGA2B]/135111428 [ITGA7]/135100963 [ITGA8] activates Vinc, Actn, the complex of parvin + stck + Ilk and 135096642 [PTK2].
  135096642 [PTK2] activates Pi3K21B.
  Pi3K21B indirectly activates Akt.
  Akt activates Tor by phosphorylation.
  Ilk inhibits 135092910 [GSK3B] by phosphorylation.
  Ilk activates Akt by phosphorylation.
  135092910 [GSK3B] inhibits arm by phosphorylation.

Genes
  arm (135106943): catenin beta 1 [K02105]
  Pi3K21B (135108159): phosphoinositide-3-kinase regulatory subunit alpha/beta/delta [K02649]
  135092910: glycogen synthase kinase 3 beta [K03083; EC 2.7.11.26]
  Egfr (135110434): epidermal growth factor receptor [K04361; EC 2.7.10.1]
  Cdc42 (135096121): cell division control protein 42 [K04393]
  Akt (135106742): RAC serine/threonine-protein kinase [K04456; EC 2.7.11.1]
  LanB2 (135110318): laminin, gamma 1 [K05635]
  LanB1 (135116489): laminin, beta 1 [K05636]
  wb (135109688): laminin, alpha 1/2 [K05637]
  Actn (135108357): actinin alpha 1/4 [K05699]
  Vinc (135090487): vinculin [K05700]
  135115749: integrin beta-PS-like isoform X1 [K05719]
  135096642: focal adhesion kinase 1 [K05725; EC 2.7.10.2]
  LanA (135089564): laminin, alpha 3/5 [K06240]
  135105986: reelin [K06249; EC 3.4.21.-]
  Ilk (135109814): integrin-linked kinase [K06272; EC 2.7.11.1]
  parvin (135091951): parvin [K06275]
  135093023: integrin alpha 2B [K06476]
  135111428: integrin alpha 7 [K06583]
  135100963: integrin alpha 8 [K06584]
  135089004: fibrillin 1 [K06825]
  Tor (135109915): serine/threonine-protein kinase mTOR [K07203; EC 2.7.11.1]
  135088787: collagen type IX alpha [K08131]
  135090961: collagen type II alpha [K19719]
  stck (135089221): LIM and senescent cell antigen-like-containing domain protein 1/2 [K23354]
  135114160: extracelluar matrix protein FRAS1 [K23379]
